# Protein homeostasis > ubiquitin-proteasome system > N-degron pathways > Pro/N-degron pathway > GID ubiquitination complex > component RanBPM/GID1

Organism: Aquilegia oxysepala
Source: MapMan bin assignment (PLAZA 5.0)

Genes assigned to this bin (1):
- Aqoxy5G02955

Identifier: 19.2.1.3.1.1
Parent bin: Protein homeostasis > ubiquitin-proteasome system > N-degron pathways > Pro/N-degron pathway > GID ubiquitination complex
